One subsystem of EMBL GEMs Nocardia niwae NBRC 108934 DSM 45340, a genome-scale metabolic model of Nocardia niwae NBRC 108934 DSM 45340: 88 reactions and 25 genes.
The model file names no subsystems; reactions are grouped by the subsystem or pathway that their identifiers have in BiGG, VMH, KEGG or MetaCyc, so a group may be only a fragment of its pathway.

- H+ + Phosphate + Cis-tetradec-7-enoyl-[acyl-carrier protein] (n-C14:1) → Acyl carrier protein + Tetradecanoyl-phosphate (n-C14:1) in the cytosol. Acyl-(acyl carrier protein):phosphate acyltransferase (C14:1), no gene assigned.
- H2O + Tetradecanoyl-phosphate (n-C14:1) → 2 H+ + Phosphate + Tetradecenoate (n-C14:1) in the cytosol. Acylphosphatase (C14:1), encoded by WP_063019772.1.
- 2-Acyl-sn-glycero-3-phosphoethanolamine (n-C14:1) + ATP + Tetradecenoate (n-C14:1) → AMP + Phosphatidylethanolamine (ditetradec-7-enoyl, n-C14:1) + Diphosphate in the cytosol. 2-acyl-glycerophospho-ethanolamine acyltransferase (n-C14:1), encoded by WP_063022017.1.
- 2-Acyl-sn-glycero-3-phosphoglycerol (n-C14:1) + ATP + Tetradecenoate (n-C14:1) → AMP + Phosphatidylglycerol (ditetradec-7-enoyl, n-C14:1) + Diphosphate in the cytosol. 2-acyl-glycerophospho-glycerol acyltransferase (n-C14:1), encoded by WP_063022017.1.
- Acetol + H+ + Nicotinamide adenine dinucleotide - reduced → (R)-Propane-1,2-diol + Nicotinamide adenine dinucleotide in the cytosol. Aldose reductase (acetol), encoded by WP_063021535.1.
- 1,2-Diacyl-sn-glycerol (dihexadecanoyl, n-C16:0) + ATP → ADP + H+ + 1,2-dihexadecanoyl-sn-glycerol 3-phosphate in the cytosol. Diacylglycerol kinase (n-C16:0) (EC 2.7.1.107), encoded by WP_084488410.1 or WP_084488723.1.
- CTP + H+ + 1,2-dihexadecanoyl-sn-glycerol 3-phosphate → CDP-1,2-dihexadecanoylglycerol + Diphosphate in the cytosol. CDP-diacylglycerol synthetase (n-C16:0) (EC 2.7.7.41), encoded by WP_063021244.1 or WP_084488679.1.
- CDP-1,2-dihexadecanoylglycerol + Myo-Inositol → CMP + H+ + Phosphatidyl 1D myo inositol in the cytosol. CDPPT160, encoded by WP_063021003.1.
- CDP-1,2-dihexadecanoylglycerol + Glycerol 3-phosphate → CMP + H+ + Phosphatidylglycerophosphate (dihexadecanoyl, n-C16:0) in the cytosol. Phosphatidylglycerol synthase (n-C16:0) (EC 2.7.8.5), encoded by WP_063021129.1 or WP_084488702.1.
- CDP-1,2-dihexadecanoylglycerol + L-Serine → CMP + H+ + Phosphatidylserine (dihexadecanoyl, n-C16:0) in the cytosol. Phosphatidylserine syntase (n-C16:0) (EC 2.7.8.8), encoded by WP_063016198.1.
- H+ + Phosphatidylserine (dihexadecanoyl, n-C16:0) → CO2 + Phosphatidylethanolamine (dihexadecanoyl, n-C16:0) in the cytosol. Phosphatidylserine decarboxylase (n-C16:0) (EC 4.1.1.65), encoded by WP_063016201.1.
- 1,2-Diacyl-sn-glycerol (dioctadecanoyl, n-C18:0) + ATP → ADP + H+ + 1,2-dioctadecanoyl-sn-glycerol 3-phosphate in the cytosol. Diacylglycerol kinase (n-C18:0), encoded by WP_084488723.1.
- CTP + H+ + 1,2-dioctadecanoyl-sn-glycerol 3-phosphate → CDP-1,2-dioctadecanoylglycerol + Diphosphate in the cytosol. CDP-diacylglycerol synthetase (n-C18:0) (EC 2.7.7.41), encoded by WP_063021244.1.
- CDP-1,2-dioctadecanoylglycerol + L-Serine → CMP + H+ + Phosphatidylserine (dioctadecanoyl, n-C18:0) in the cytosol. Phosphatidylserine syntase (n-C18:0) (EC 2.7.8.8), encoded by WP_063016198.1.
- H+ + Phosphatidylserine (dioctadecanoyl, n-C18:0) → CO2 + Phosphatidylethanolamine (dioctadecanoyl, n-C18:0) in the cytosol. Phosphatidylserine decarboxylase (n-C18:0) (EC 4.1.1.65), encoded by WP_063016201.1.
- 2-tetradec-7-enoyl-sn-glycerol 3-phosphate + H2O → Glycerol 3-phosphate + 2 H+ + Tetradecenoate (n-C14:1) in the cytosol. Lysophospholipase L2 (2-acylglycerophosphotidate, n-C14:1) (EC 3.1.1.5), no gene assigned.
- Dodecanoyl-ACP (n-C12:0ACP) + Glycerol 3-phosphate → 1-dodecanoyl-sn-glycerol 3-phosphate + Acyl carrier protein in the cytosol. Glycerol-3-phosphate acyltransferase (C12:0) (EC 2.3.1.15), no gene assigned.
- 1-dodecanoyl-sn-glycerol 3-phosphate + Dodecanoyl-ACP (n-C12:0ACP) → Acyl carrier protein + 1,2-didodecanoyl-sn-glycerol 3-phosphate in the cytosol. 1-tetradecanoyl-sn-glycerol 3-phosphate O-acyltransferase (n-C12:0) (EC 2.3.1.51), encoded by WP_063017329.1.
- CTP + H+ + 1,2-didodecanoyl-sn-glycerol 3-phosphate → CDP-1,2-didodecanoylglycerol + Diphosphate in the cytosol. CDP-diacylglycerol synthetase (n-C12:0) (EC 2.7.7.41), encoded by WP_063021244.1.
- CDP-1,2-didodecanoylglycerol + Glycerol 3-phosphate → CMP + H+ + Phosphatidylglycerophosphate (didodecanoyl, n-C12:0) in the cytosol. Phosphatidylglycerol synthase (n-C12:0) (EC 2.7.8.5), no gene assigned.
- Glycerol 3-phosphate + Myristoyl-ACP (n-C14:0ACP) → 1-tetradecanoyl-sn-glycerol 3-phosphate + Acyl carrier protein in the cytosol. Glycerol-3-phosphate acyltransferase (C14:0) (EC 2.3.1.15), no gene assigned.
- 1-tetradecanoyl-sn-glycerol 3-phosphate + Myristoyl-ACP (n-C14:0ACP) → Acyl carrier protein + 1,2-ditetradecanoyl-sn-glycerol 3-phosphate in the cytosol. 1-tetradecanoyl-sn-glycerol 3-phosphate O-acyltransferase (n-C14:0) (EC 2.3.1.51), encoded by WP_063017329.1.
- CTP + H+ + 1,2-ditetradecanoyl-sn-glycerol 3-phosphate → CDP-1,2-ditetradecanoylglycerol + Diphosphate in the cytosol. CDP-diacylglycerol synthetase (n-C14:0) (EC 2.7.7.41), encoded by WP_063021244.1.
- CDP-1,2-ditetradecanoylglycerol + Glycerol 3-phosphate → CMP + H+ + Phosphatidylglycerophosphate (ditetradecanoyl, n-C14:0) in the cytosol. Phosphatidylglycerol synthase (n-C14:0), no gene assigned.
- Glycerol 3-phosphate + Cis-tetradec-7-enoyl-[acyl-carrier protein] (n-C14:1) → 1-tetradec-7-enoyl-sn-glycerol 3-phosphate + Acyl carrier protein in the cytosol. Glycerol-3-phosphate acyltransferase (C14:1) (EC 2.3.1.15), no gene assigned.
- 1-tetradec-7-enoyl-sn-glycerol 3-phosphate + Cis-tetradec-7-enoyl-[acyl-carrier protein] (n-C14:1) → Acyl carrier protein + 1,2-ditetradec-7-enoyl-sn-glycerol 3-phosphate in the cytosol. 1-tetradec-7-enoyl-sn-glycerol 3-phosphate O-acyltransferase (n-C14:1) (EC 2.3.1.51), encoded by WP_063017329.1.
- Glycerol 3-phosphate + Palmitoyl-ACP (n-C16:0ACP) → 1-hexadecanoyl-sn-glycerol 3-phosphate + Acyl carrier protein in the cytosol. Glycerol-3-phosphate acyltransferase (C16:0) (EC 2.3.1.15), encoded by WP_084489342.1.
- 1-hexadecanoyl-sn-glycerol 3-phosphate + Palmitoyl-ACP (n-C16:0ACP) → Acyl carrier protein + 1,2-dihexadecanoyl-sn-glycerol 3-phosphate in the cytosol. 1-hexadecanoyl-sn-glycerol 3-phosphate O-acyltransferase (n-C16:0) (EC 2.3.1.51), encoded by WP_063017329.1 or WP_063020269.1 or WP_063022828.1 or WP_063023227.1.
- Glycerol 3-phosphate + Cis-hexadec-9-enoyl-[acyl-carrier protein] (n-C16:1) → 1-hexadec-9-enoyl-sn-glycerol 3-phosphate + Acyl carrier protein in the cytosol. Glycerol-3-phosphate acyltransferase (C16:1) (EC 2.3.1.15), no gene assigned.
- 1-hexadec-9-enoyl-sn-glycerol 3-phosphate + Cis-hexadec-9-enoyl-[acyl-carrier protein] (n-C16:1) → Acyl carrier protein + 1,2-dihexadec-9-enoyl-sn-glycerol 3-phosphate in the cytosol. 1-hexadec-7-enoyl-sn-glycerol 3-phosphate O-acyltransferase (n-C16:1) (EC 2.3.1.51), encoded by WP_063017329.1 or WP_063022828.1.
- CTP + H+ + 1,2-dihexadec-9-enoyl-sn-glycerol 3-phosphate → CDP-1,2-dihexadec-9-enoylglycerol + Diphosphate in the cytosol. CDP-diacylglycerol synthetase (n-C16:1) (EC 2.7.7.41), encoded by WP_063021244.1.
- CDP-1,2-dihexadec-9-enoylglycerol + Glycerol 3-phosphate → CMP + H+ + Phosphatidylglycerophosphate (dihexadec-9-enoyl, n-C16:1) in the cytosol. Phosphatidylglycerol synthase (n-C16:1) (EC 2.7.8.5), no gene assigned.
- Glycerol 3-phosphate + Octadecanoyl-ACP (n-C18:0ACP) → 1-octadecanoyl-sn-glycerol 3-phosphate + Acyl carrier protein in the cytosol. Glycerol-3-phosphate acyltransferase (C18:0) (EC 2.3.1.15), no gene assigned.
- 1-octadecanoyl-sn-glycerol 3-phosphate + Octadecanoyl-ACP (n-C18:0ACP) → Acyl carrier protein + 1,2-dioctadecanoyl-sn-glycerol 3-phosphate in the cytosol. 1-octadecanoyl-sn-glycerol 3-phosphate O-acyltransferase (n-C18:0) (EC 2.3.1.51), encoded by WP_063017329.1 or WP_063022828.1.
- Glycerol 3-phosphate + Cis-octadec-11-enoyl-[acyl-carrier protein] (n-C18:1) → 1-octadec-11-enoyl-sn-glycerol 3-phosphate + Acyl carrier protein in the cytosol. Glycerol-3-phosphate acyltransferase (C18:1) (EC 2.3.1.15), no gene assigned.
- 1-octadec-11-enoyl-sn-glycerol 3-phosphate + Cis-octadec-11-enoyl-[acyl-carrier protein] (n-C18:1) → Acyl carrier protein + 1,2-dioctadec-11-enoyl-sn-glycerol 3-phosphate in the cytosol. 1-octadec-7-enoyl-sn-glycerol 3-phosphate O-acyltransferase (n-C18:1) (EC 2.3.1.51), encoded by WP_063017329.1 or WP_063022828.1.
- CTP + H+ + 1,2-dioctadec-11-enoyl-sn-glycerol 3-phosphate → CDP-1,2-dioctadec-11-enoylglycerol + Diphosphate in the cytosol. CDP-diacylglycerol synthetase (n-C18:1) (EC 2.7.7.41), encoded by WP_063021244.1.
- CDP-1,2-dioctadec-11-enoylglycerol + Glycerol 3-phosphate → CMP + H+ + Phosphatidylglycerophosphate (dioctadec-11-enoyl, n-C18:1) in the cytosol. Phosphatidylglycerol synthase (n-C18:1) (EC 2.7.8.5), no gene assigned.
- Glycerol 3-phosphate + Nicotinamide adenine dinucleotide ⇌ Dihydroxyacetone phosphate + H+ + Nicotinamide adenine dinucleotide - reduced in the cytosol. Glycerol-3-phosphate dehydrogenase (NAD) (EC 1.1.1.94), encoded by WP_063016927.1 or WP_063019746.1 or WP_063022629.1 or WP_063023099.1.
- 2-Acyl-sn-glycero-3-phosphoethanolamine (n-C16:0) + H2O → Sn-Glycero-3-phosphoethanolamine + H+ + Hexadecanoate (n-C16:0) in the cytosol. Lysophospholipase L2 (2-acylglycerophosphoethanolamine, n-C16:0) (EC 3.1.1.5), encoded by WP_063020330.1.
- Sn-Glycero-3-phosphoethanolamine + H2O → Ethanolamine + Glycerol 3-phosphate + H+ in the cytosol. Glycerophosphodiester phosphodiesterase (Glycerophosphoethanolamine) (EC 3.1.4.46), encoded by WP_063019289.1 or WP_084488731.1.
- 2-Acyl-sn-glycero-3-phosphoethanolamine (n-C16:0) + ATP + Hexadecanoate (n-C16:0) → AMP + Phosphatidylethanolamine (dihexadecanoyl, n-C16:0) + Diphosphate in the cytosol. 2-acyl-glycerophospho-ethanolamine acyltransferase (n-C16:0) (EC 2.3.1.40), encoded by WP_063022017.1.
- 2-Acyl-sn-glycero-3-phosphoglycerol (n-C16:0) + ATP + Hexadecanoate (n-C16:0) → AMP + Phosphatidylglycerol (dihexadecanoyl, n-C16:0) + Diphosphate in the cytosol. 2-acyl-glycerophospho-glycerol acyltransferase (n-C16:0), encoded by WP_063022017.1.
- 2-Acyl-sn-glycero-3-phosphoethanolamine (n-C18:0) + H2O → Sn-Glycero-3-phosphoethanolamine + H+ + Octadecanoate (n-C18:0) in the cytosol. Lysophospholipase L2 (2-acylglycerophosphoethanolamine, n-C18:0) (EC 3.1.1.5), encoded by WP_063020330.1.
- 2-Acyl-sn-glycero-3-phosphoethanolamine (n-C18:0) + ATP + Octadecanoate (n-C18:0) → AMP + Phosphatidylethanolamine (dioctadecanoyl, n-C18:0) + Diphosphate in the cytosol. 2-acyl-glycerophospho-ethanolamine acyltransferase (n-C18:0) (EC 2.3.1.40), encoded by WP_063022017.1.
- 2-Acyl-sn-glycero-3-phosphoglycerol (n-C18:0) + ATP + Octadecanoate (n-C18:0) → AMP + Phosphatidylglycerol (dioctadecanoyl, n-C18:0) + Diphosphate in the cytosol. 2-acyl-glycerophospho-glycerol acyltransferase (n-C18:0), encoded by WP_063022017.1.
- 2-Acyl-sn-glycero-3-phosphoglycerol (n-C12:0) + H2O → Dodecanoate (n-C12:0) + Glycerophosphoglycerol + H+ in the cytosol. Lysophospholipase L2 (2-acylglycerophosphoglycerol, n-C12:0), no gene assigned.
- 2-Acyl-sn-glycero-3-phosphoethanolamine (n-C12:0) + ATP + Dodecanoate (n-C12:0) → AMP + Phosphatidylethanolamine (didodecanoyl, n-C12:0) + Diphosphate in the cytosol. 2-acyl-glycerophospho-ethanolamine acyltransferase (n-C12:0), encoded by WP_063022017.1.
- 2-Acyl-sn-glycero-3-phosphoglycerol (n-C12:0) + ATP + Dodecanoate (n-C12:0) → AMP + Phosphatidylglycerol (didodecanoyl, n-C12:0) + Diphosphate in the cytosol. 2-acyl-glycerophospho-glycerol acyltransferase (n-C12:0), encoded by WP_063022017.1.
- Glycerophosphoglycerol + H2O → Glycerol + Glycerol 3-phosphate + H+ in the cytosol. Glycerophosphodiester phosphodiesterase (Glycerophosphoglycerol) (EC 3.1.4.46), encoded by WP_084488731.1.
- 2-Acyl-sn-glycero-3-phosphoglycerol (n-C14:0) + H2O → Glycerophosphoglycerol + H+ + Tetradecanoate (n-C14:0) in the cytosol. Lysophospholipase L2 (2-acylglycerophosphoglycerol, n-C14:0), no gene assigned.
- 2-Acyl-sn-glycero-3-phosphoethanolamine (n-C14:0) + ATP + Tetradecanoate (n-C14:0) → AMP + Phosphatidylethanolamine (ditetradecanoyl, n-C14:0) + Diphosphate in the cytosol. 2-acyl-glycerophospho-ethanolamine acyltransferase (n-C14:0), encoded by WP_063022017.1.
- 2-Acyl-sn-glycero-3-phosphoglycerol (n-C14:0) + ATP + Tetradecanoate (n-C14:0) → AMP + Phosphatidylglycerol (ditetradecanoyl, n-C14:0) + Diphosphate in the cytosol. 2-acyl-glycerophospho-glycerol acyltransferase (n-C14:0), encoded by WP_063022017.1.
- 2-Acyl-sn-glycero-3-phosphoglycerol (n-C16:0) + H2O → Glycerophosphoglycerol + H+ + Hexadecanoate (n-C16:0) in the cytosol. Lysophospholipase L2 (2-acylglycerophosphoglycerol, n-C16:0), no gene assigned.
- 2-Acyl-sn-glycero-3-phosphoglycerol (n-C16:1) + H2O → Glycerophosphoglycerol + H+ + Hexadecenoate (n-C16:1) in the cytosol. Lysophospholipase L2 (2-acylglycerophosphoglycerol, n-C16:1), no gene assigned.
- 2-Acyl-sn-glycero-3-phosphoethanolamine (n-C16:1) + ATP + Hexadecenoate (n-C16:1) → AMP + Phosphatidylethanolamine (dihexadec-9enoyl, n-C16:1) + Diphosphate in the cytosol. 2-acyl-glycerophospho-ethanolamine acyltransferase (n-C16:1), encoded by WP_063022017.1.
- 2-Acyl-sn-glycero-3-phosphoglycerol (n-C16:1) + ATP + Hexadecenoate (n-C16:1) → AMP + Phosphatidylglycerol (dihexadec-9-enoyl, n-C16:1) + Diphosphate in the cytosol. 2-acyl-glycerophospho-glycerol acyltransferase (n-C16:1), encoded by WP_063022017.1.
- 2-Acyl-sn-glycero-3-phosphoglycerol (n-C18:1) + H2O → Glycerophosphoglycerol + H+ + Octadecenoate (n-C18:1) in the cytosol. Lysophospholipase L2 (2-acylglycerophosphoglycerol, n-C18:1), no gene assigned.
- 2-Acyl-sn-glycero-3-phosphoethanolamine (n-C18:1) + ATP + Octadecenoate (n-C18:1) → AMP + Phosphatidylethanolamine (dioctadec-11-enoyl, n-C18:1) + Diphosphate in the cytosol. 2-acyl-glycerophospho-ethanolamine acyltransferase (n-C18:1), encoded by WP_063022017.1.
- 2-Acyl-sn-glycero-3-phosphoglycerol (n-C18:1) + ATP + Octadecenoate (n-C18:1) → AMP + Phosphatidylglycerol (dioctadec-11-enoyl, n-C18:1) + Diphosphate in the cytosol. 2-acyl-glycerophospho-glycerol acyltransferase (n-C18:1), encoded by WP_063022017.1.
- H2O + 1,2-dioctadecanoyl-sn-glycerol 3-phosphate → 1,2-Diacyl-sn-glycerol (dioctadecanoyl, n-C18:0) + Phosphate in the periplasm. Phosphatidate phosphatase (periplasmic, n-C18:0), no gene assigned.
- H2O + Phosphatidylglycerophosphate (didodecanoyl, n-C12:0) → Phosphatidylglycerol (didodecanoyl, n-C12:0) + Phosphate in the periplasm. Phosphatidylglycerol phosphate phosphatase (periplasm, n-C14:0) (EC 3.1.3.27), no gene assigned.
- H2O + Phosphatidylglycerol (didodecanoyl, n-C12:0) → 2-Acyl-sn-glycero-3-phosphoglycerol (n-C12:0) + Dodecanoate (n-C12:0) + H+ in the periplasm. Phospholipase A1 (phosphatidylglycerol, n-C12:0) (periplasm), no gene assigned.
- H2O + Phosphatidylglycerophosphate (ditetradecanoyl, n-C14:0) → Phosphatidylglycerol (ditetradecanoyl, n-C14:0) + Phosphate in the periplasm. Phosphatidylglycerol phosphate phosphatase (periplasm, n-C14:0), no gene assigned.
- H2O + Phosphatidylglycerol (ditetradecanoyl, n-C14:0) → 2-Acyl-sn-glycero-3-phosphoglycerol (n-C14:0) + H+ + Tetradecanoate (n-C14:0) in the periplasm. Phospholipase A1 (phosphatidylglycerol, n-C14:0) (periplasm), no gene assigned.
- H2O + Phosphatidylglycerophosphate (dihexadecanoyl, n-C16:0) → Phosphatidylglycerol (dihexadecanoyl, n-C16:0) + Phosphate in the periplasm. Phosphatidylglycerol phosphate phosphatase (periplasm, n-C16:0) (EC 3.1.3.27), no gene assigned.
- 2 Phosphatidylglycerol (dihexadecanoyl, n-C16:0) ⇌ Cardiolipin (tetrahexadecanoyl, n-C16:0) + Glycerol in the periplasm. Cardiolipin synthase (periplasmic, n-C16:0), encoded by WP_063020524.1.
- Cardiolipin (tetrahexadecanoyl, n-C16:0) + H2O → H+ + 1,2-dihexadecanoyl-sn-glycerol 3-phosphate + Phosphatidylglycerol (dihexadecanoyl, n-C16:0) in the periplasm. Cardiolipin hydrolase (periplasm, n-C16:0), no gene assigned.
- H2O + 1,2-dihexadecanoyl-sn-glycerol 3-phosphate → 1,2-Diacyl-sn-glycerol (dihexadecanoyl, n-C16:0) + Phosphate in the periplasm. Phosphatidate phosphatase (periplasmic, n-C16:0) (EC 3.1.3.4), no gene assigned.
- H2O + Phosphatidylglycerol (dihexadecanoyl, n-C16:0) → 2-Acyl-sn-glycero-3-phosphoglycerol (n-C16:0) + H+ + Hexadecanoate (n-C16:0) in the periplasm. Phospholipase A1 (phosphatidylglycerol, n-C16:0) (periplasm), no gene assigned.
- H2O + Phosphatidylglycerophosphate (dihexadec-9-enoyl, n-C16:1) → Phosphatidylglycerol (dihexadec-9-enoyl, n-C16:1) + Phosphate in the periplasm. Phosphatidylglycerol phosphate phosphatase (periplasm, n-C16:1) (EC 3.1.3.27), no gene assigned.
- H2O + Phosphatidylglycerol (dihexadec-9-enoyl, n-C16:1) → 2-Acyl-sn-glycero-3-phosphoglycerol (n-C16:1) + H+ + Hexadecenoate (n-C16:1) in the periplasm. Phospholipase A1 (phosphatidylglycerol, n-C16:1) (periplasm), no gene assigned.
- H2O + Phosphatidylglycerophosphate (dioctadec-11-enoyl, n-C18:1) → Phosphatidylglycerol (dioctadec-11-enoyl, n-C18:1) + Phosphate in the periplasm. Phosphatidylglycerol phosphate phosphatase (periplasm, n-C18:1) (EC 3.1.3.27), no gene assigned.
- H2O + Phosphatidylglycerol (dioctadec-11-enoyl, n-C18:1) → 2-Acyl-sn-glycero-3-phosphoglycerol (n-C18:1) + H+ + Octadecenoate (n-C18:1) in the periplasm. Phospholipase A1 (phosphatidylglycerol, n-C18:1) (periplasm), no gene assigned.
- H2O + 1,2-ditetradec-7-enoyl-sn-glycerol 3-phosphate → 2-tetradec-7-enoyl-sn-glycerol 3-phosphate + Tetradecenoate (n-C14:1) in the periplasm. Phospholipase A1 (phosphatidate, n-C14:1) (periplasm) (EC 3.1.1.32), no gene assigned.
- H2O + Phosphatidylethanolamine (didodecanoyl, n-C12:0) → 2-Acyl-sn-glycero-3-phosphoethanolamine (n-C12:0) + Dodecanoate (n-C12:0) + H+ in the periplasm. Phospholipase A1 (phosphatidylethanolamine, n-C12:0) (periplasm), no gene assigned.
- H2O + Phosphatidylethanolamine (ditetradecanoyl, n-C14:0) → 2-Acyl-sn-glycero-3-phosphoethanolamine (n-C14:0) + H+ + Tetradecanoate (n-C14:0) in the periplasm. Phospholipase A1 (phosphatidylethanolamine, n-C14:0) (periplasm), no gene assigned.
- H2O + Phosphatidylethanolamine (ditetradec-7-enoyl, n-C14:1) → 2-Acyl-sn-glycero-3-phosphoethanolamine (n-C14:1) + H+ + Tetradecenoate (n-C14:1) in the periplasm. Phospholipase A1 (phosphatidylethanolamine, n-C14:1) (periplasm), no gene assigned.
- H2O + Phosphatidylethanolamine (dihexadecanoyl, n-C16:0) → 2-Acyl-sn-glycero-3-phosphoethanolamine (n-C16:0) + H+ + Hexadecanoate (n-C16:0) in the periplasm. Phospholipase A1 (phosphatidylethanolamine, n-C16:0) (periplasm) (EC 3.1.1.32), no gene assigned.
- H2O + Phosphatidylethanolamine (dihexadec-9enoyl, n-C16:1) → 2-Acyl-sn-glycero-3-phosphoethanolamine (n-C16:1) + H+ + Hexadecenoate (n-C16:1) in the periplasm. Phospholipase A1 (phosphatidylethanolamine, n-C16:1) (periplasm), no gene assigned.
- H2O + Phosphatidylethanolamine (dioctadecanoyl, n-C18:0) → 2-Acyl-sn-glycero-3-phosphoethanolamine (n-C18:0) + H+ + Octadecanoate (n-C18:0) in the periplasm. Phospholipase A1 (phosphatidylethanolamine, n-C18:0) (periplasm) (EC 3.1.1.32), no gene assigned.
- H2O + Phosphatidylethanolamine (dioctadec-11-enoyl, n-C18:1) → 2-Acyl-sn-glycero-3-phosphoethanolamine (n-C18:1) + H+ + Octadecenoate (n-C18:1) in the periplasm. Phospholipase A1 (phosphatidylethanolamine, n-C18:1) (periplasm), no gene assigned.
- H2O + Phosphatidylglycerol (ditetradec-7-enoyl, n-C14:1) → 2-Acyl-sn-glycero-3-phosphoglycerol (n-C14:1) + H+ + Tetradecenoate (n-C14:1) in the periplasm. Phospholipase A1 (phosphatidylglycerol, n-C14:1) (periplasm), no gene assigned.
- H2O + Phosphatidylglycerol (dioctadecanoyl, n-C18:0) → 2-Acyl-sn-glycero-3-phosphoglycerol (n-C18:0) + H+ + Octadecanoate (n-C18:0) in the periplasm. Phospholipase A1 (phosphatidylglycerol, n-C18:0) (periplasm), no gene assigned.
- H2O + Cdp diacylglycerol (C16:0, C19:0) → CMP + 2 H+ + 1,2-sn-glycerol 3-phosphate in the cytosol. CDP-Diacylglycerol pyrophostatase (C16:0, C19:0), no gene assigned.
- CTP + H+ + 1,2-sn-glycerol 3-phosphate → Diphosphate + Cdp diacylglycerol (C16:0, C19:0) in the cytosol. CDP-diacylglycerol synthetase (C16:0, C19:0), encoded by WP_084488679.1.
- H2O + Cdp diacylglycerol (C19:0, C19:0) → CMP + 2 H+ + 1,2-sn-glycerol 3-phosphate in the cytosol. CDAPPA190, no gene assigned.
- CTP + H+ + 1,2-sn-glycerol 3-phosphate → Diphosphate + Cdp diacylglycerol (C19:0, C19:0) in the cytosol. DASYN190190, encoded by WP_084488679.1.

Genes: WP_063022017.1, WP_063017329.1, WP_063020269.1, WP_063022828.1, WP_063023227.1, WP_063021535.1, WP_063019772.1, WP_063021003.1, WP_063020524.1, WP_084488410.1, WP_084488723.1, WP_063021244.1, WP_084488679.1, WP_084489342.1, WP_063016927.1, WP_063019746.1, WP_063022629.1, WP_063023099.1, WP_063019289.1, WP_084488731.1, WP_063020330.1, WP_063021129.1, WP_084488702.1, WP_063016201.1, WP_063016198.1

Subsystem: Glycerophospholipid metabolism